Valine, leucine, and isoleucine metabolism in Roseburia inulinivorans ERR1203941
Subsystem of AGORA2 Roseburia inulinivorans ERR1203941, a genome-scale metabolic model of Roseburia inulinivorans ERR1203941, version 2.01. It holds 24 reactions and 15 genes.

- (R)-2,3-Dihydroxy-3-methylpentanoate + Nicotinamide adenine dinucleotide phosphate ⇌ (R)-3-Hydroxy-3-methyl-2-oxopentanoate + proton + Nicotinamide adenine dinucleotide phosphate - reduced in the cytosol. (R)-2,3-Dihydroxy-3-methylpentanoate:NADP+ oxidoreductase (EC 1.1.1.86), encoded by ERR1203941.contigs.RAST.CDS.3304.
- (S)-2-Aceto-2-hydroxybutanoate ⇌ (R)-3-Hydroxy-3-methyl-2-oxopentanoate in the cytosol. (S)-2-Aceto-2-hydroxybutanoate isomerase (EC 1.1.1.86, 5.4.99.3), encoded by ERR1203941.contigs.RAST.CDS.3304.
- 2 isobutyryl-CoA(4-) + O2 → 2 2-Methylprop-2-enoyl-CoA + 2 Water in the cytosol. acyl-CoA dehydrogenase (Isobutiryl-CoA) (EC 1.3.8.1), encoded by ERR1203941.contigs.RAST.CDS.398.
- (R)-2,3-Dihydroxy-3-methylbutanoate → 3-methyl-2-oxobutanoate + Water in the cytosol. dihydroxy-acid dehydratase (2,3-dihydroxy-3-methylbutanoate) (EC 4.2.1.9), encoded by ERR1203941.contigs.RAST.CDS.1688.
- 3-Carboxy-3-hydroxy-4-methylpentanoate + Coenzyme A + proton ⇌ 3-methyl-2-oxobutanoate + Acetyl-CoA + Water in the cytosol. 3-methyl-2-oxobutanoate synthase (EC 2.3.3.13, 4.1.3.12), encoded by ERR1203941.contigs.RAST.CDS.191.
- 2-Oxoglutarate + L-valine ⇌ 3-methyl-2-oxobutanoate + L-glutamate in the cytosol. Valine Transaminase (EC 2.6.1.42, 2.6.1.6), encoded by ERR1203941.contigs.RAST.CDS.614.
- 2-Oxoglutarate + L-isoleucine ⇌ 3-methyl-2-oxopentanoate + L-glutamate in the cytosol. Isoleucine Transaminase (EC 2.6.1.42), encoded by ERR1203941.contigs.RAST.CDS.614.
- 3-methyl-2-oxopentanoate + Coenzyme A + Nicotinamide adenine dinucleotide → 2-methylbutanoyl-CoA(4-) + Carbon dioxide + Nicotinamide adenine dinucleotide - reduced in the cytosol. 2-oxoisovalerate dehydrogenase (acylating; 3-methyl-2-oxopentanoate) (EC 1.2.1.25), no gene assigned.
- 2 2-methylbutanoyl-CoA(4-) + O2 → 2 2-methylcrotonoyl-CoA(4-) + 2 Water in the cytosol. (S)-2-methylbutanoyl-CoA:oxygen 2,3-oxidoreductase (EC 1.3.8.1), encoded by ERR1203941.contigs.RAST.CDS.398.
- 2-Oxoglutarate + L-leucine ⇌ 4-methyl-2-oxopentanoate + L-glutamate in the cytosol. Leucine Transaminase (EC 2.6.1.42, 2.6.1.6, 2.6.1.67), encoded by ERR1203941.contigs.RAST.CDS.614.
- 4-methyl-2-oxopentanoate + Coenzyme A + Nicotinamide adenine dinucleotide ⇌ Carbon dioxide + Isovaleryl-CoA + Nicotinamide adenine dinucleotide - reduced in the cytosol. 2-oxoisovalerate dehydrogenase (acylating; 4-methyl-2-oxopentaoate) (EC 1.2.1.25), no gene assigned.
- (R)-2,3-Dihydroxy-3-methylpentanoate → 3-methyl-2-oxopentanoate + Water in the cytosol. Dihydroxy-acid dehydratase (2,3-dihydroxy-3-methylpentanoate) (EC 4.2.1.9), encoded by ERR1203941.contigs.RAST.CDS.1688.
- 3-hydroxy-2-methylpropanoate + Nicotinamide adenine dinucleotide → 2-methyl-3-oxopropanoate + proton + Nicotinamide adenine dinucleotide - reduced in the cytosol. 3 hydroxyisobutyrate dehydrogenase (EC 1.1.1.31), encoded by ERR1203941.contigs.RAST.CDS.397.
- 3-Carboxy-2-hydroxy-4-methylpentanoate + Nicotinamide adenine dinucleotide ⇌ 3-Carboxy-4-methyl-2-oxopentanoate + proton + Nicotinamide adenine dinucleotide - reduced in the cytosol. 3-isopropylmalate dehydrogenase (EC 1.1.1.85), encoded by ERR1203941.contigs.RAST.CDS.1687.
- 3-Carboxy-2-hydroxy-4-methylpentanoate ⇌ 2-Isopropylmaleate + Water in the cytosol. 3-isopropylmalate dehydratase (EC 4.2.1.33), encoded by ERR1203941.contigs.RAST.CDS.3664 or ERR1203941.contigs.RAST.CDS.3665 or (ERR1203941.contigs.RAST.CDS.3664 and ERR1203941.contigs.RAST.CDS.3665).
- 2-Isopropylmaleate + Water ⇌ 3-Carboxy-3-hydroxy-4-methylpentanoate in the cytosol. 2-isopropylmalate hydratase (EC 4.2.1.33), encoded by ERR1203941.contigs.RAST.CDS.3664 or ERR1203941.contigs.RAST.CDS.3665 or (ERR1203941.contigs.RAST.CDS.3665 and ERR1203941.contigs.RAST.CDS.3664).
- (R)-2,3-Dihydroxy-3-methylbutanoate + Nicotinamide adenine dinucleotide phosphate ⇌ (S)-2-Acetolactate + proton + Nicotinamide adenine dinucleotide phosphate - reduced in the cytosol. ketol-acid reductoisomerase (2,3-dihydroxy-3-methylbutanoate) (EC 1.1.1.86), encoded by ERR1203941.contigs.RAST.CDS.3304.
- (S)-2-Acetolactate + Thiamine diphosphate ⇌ Hydroxy ethyl Thiamin diphosphate + Pyruvate in the cytosol. 2-Acetolactate pyruvate-lyase (carboxylating) (EC 2.2.1.6), encoded by (ERR1203941.contigs.RAST.CDS.3303 or ERR1203941.contigs.RAST.CDS.861) and (ERR1203941.contigs.RAST.CDS.1689 or ERR1203941.contigs.RAST.CDS.862).
- 2-Oxobutanoate + Hydroxy ethyl Thiamin diphosphate ⇌ (S)-2-Aceto-2-hydroxybutanoate + Thiamine diphosphate in the cytosol. (S)-2-Aceto-2-hydroxybutanoate pyruvate-lyase (carboxylating) (EC 2.2.1.6), encoded by (ERR1203941.contigs.RAST.CDS.861 or ERR1203941.contigs.RAST.CDS.3303) and (ERR1203941.contigs.RAST.CDS.1689 or ERR1203941.contigs.RAST.CDS.862).
- proton + Pyruvate + Thiamine diphosphate → Carbon dioxide + Hydroxy ethyl Thiamin diphosphate in the cytosol. pyruvatethiamin diphosphate acetaldehydetransferase (EC 2.2.1.6), encoded by (ERR1203941.contigs.RAST.CDS.862 or ERR1203941.contigs.RAST.CDS.1689) and (ERR1203941.contigs.RAST.CDS.861 or ERR1203941.contigs.RAST.CDS.3303).
- (S)-2-Acetolactate ⇌ 2-Oxo-3-hydroxyisovalerate in the cytosol. (S)-2-Acetolactate isomerase (EC 5.4.99.3, 1.1.1.86), encoded by ERR1203941.contigs.RAST.CDS.3304.
- (R)-2,3-Dihydroxy-3-methylbutanoate + Nicotinamide adenine dinucleotide phosphate ⇌ 2-Oxo-3-hydroxyisovalerate + proton + Nicotinamide adenine dinucleotide phosphate - reduced in the cytosol. ketol-acid reductoisomerase (2,3-dihydroxy-3-methylbutanoate) (EC 1.1.1.86), encoded by ERR1203941.contigs.RAST.CDS.3304.
- 2-methylacetoacetyl-CoA(4-) + Coenzyme A → Acetyl-CoA + Propanoyl-CoA in the cytosol. 2-Methylacetyl-CoA thiolase (EC 2.3.1.16), encoded by ERR1203941.contigs.RAST.CDS.396.
- Coenzyme A + Nicotinamide adenine dinucleotide + Propanal → proton + Nicotinamide adenine dinucleotide - reduced + Propanoyl-CoA in the cytosol. methylmalonate-semialdehyde dehydrogenase (propanol) (EC 1.2.1.27), encoded by ERR1203941.contigs.RAST.CDS.2865.